Coenzyme A biosynthesis in Anaerosolibacter carboniphilus

Class: Cofactor biosynthesis. Proteins placed by automatic annotation (unreviewed entries).

Sub-pathway: CoA from (R)-pantothenate
Step 1 of 5: pantothenate kinase (EC 2.7.1.33). Genes: coaX (HNQ80_005184, A0A841KZ01)
  (R)-pantothenate + ATP = (R)-4'-phosphopantothenate + ADP + H(+) [RHEA:16373]
Step 3 of 5: phosphopantothenoylcysteine decarboxylase (EC 4.1.1.36); phosphopantothenate--cysteine ligase (CTP) (EC 6.3.2.5). Genes: coaBC (HNQ80_003063, A0A841KXH1)
  N-[(R)-4-phosphopantothenoyl]-L-cysteine + H(+) = (R)-4'-phosphopantetheine + CO2 [RHEA:16793]
  (R)-4'-phosphopantothenate + L-cysteine + CTP = N-[(R)-4-phosphopantothenoyl]-L-cysteine + CMP + diphosphate + H(+) [RHEA:19397]
Step 4 of 5: pantetheine-phosphate adenylyltransferase (EC 2.7.7.3). Genes: coaD (HNQ80_003948, A0A841L6A1)
  (R)-4'-phosphopantetheine + ATP + H(+) = 3'-dephospho-CoA + diphosphate [RHEA:19801]
Step 5 of 5: dephospho-CoA kinase (EC 2.7.1.24). Genes: coaE (HNQ80_001015, A0A841KSA6)
  3'-dephospho-CoA + ATP = ADP + CoA + H(+) [RHEA:18245]
